One subsystem of EMBL GEMs Alloscardovia macacae UMA81212, a genome-scale metabolic model of Alloscardovia macacae UMA81212: 52 reactions and 42 genes.
The model file names no subsystems; reactions are grouped by the subsystem or pathway that their identifiers have in BiGG, VMH, KEGG or MetaCyc, so a group may be only a fragment of its pathway.

reaction | equation | compartment | EC | gene rule | PMID
2hh24dd hydratase | H2O + 2-Hydroxyhepta-2-4-dienedioate → 2,4-Dihydroxyhept-2-enedioate | cytosol | - | WP_086106202.1 | -
2,4-dihydroxyhept-2-ene-1,7-dioic acid aldolase | 2,4-Dihydroxyhept-2-enedioate → Pyruvate + Succinic semialdehyde | cytosol | 4.1.2.52 | - | -
N-acetyl-D-mannosamine kinase | N-Acetyl-D-mannosamine + ATP → N-Acetyl-D-mannosamine 6-phosphate + ADP + H+ | cytosol | 2.7.1.60 | WP_086106875.1 | -
N-acetylmannosamine 6-phosphate epimerase | N-Acetyl-D-mannosamine 6-phosphate ⇌ N-Acetyl-D-glucosamine 6-phosphate | cytosol | 5.1.3.9 | WP_086106903.1 | -
N-acetylglucosamine-6-phosphate deacetylase | N-Acetyl-D-glucosamine 6-phosphate + H2O → Acetate + D-Glucosamine 6-phosphate | cytosol | 3.5.1.25 | WP_086106050.1 | -
Glucosamine-6-phosphate deaminase | D-Glucosamine 6-phosphate + H2O → D-Fructose 6-phosphate + Ammonium | cytosol | 3.5.99.6 | WP_086106900.1 | -
L-arabinose isomerase | L-Arabinose ⇌ L-Ribulose | cytosol | 5.3.1.4 | WP_086106448.1 | -
L-ribulokinase (L-ribulose) | ATP + L-Ribulose → ADP + H+ + L-Ribulose 5-phosphate | cytosol | 2.7.1.16 | WP_086106450.1 | -
L-ribulose-phosphate 4-epimerase | L-Ribulose 5-phosphate ⇌ D-Xylulose 5-phosphate | cytosol | 5.1.3.4 | WP_086106449.1 | -
3,5-cyclic-nucleotide phosphodiesterase | H2O + Cyclic diguanosine monophosphate → H+ + 5-Phosphoguanylyl(3->5)guanosine | cytosol | - | WP_086105997.1 | -
Cytidine hydrolase | Cytidine + H2O → Cytosine + D-Ribose | cytosol | 3.2.2.8 | WP_086106030.1 or WP_086106466.1 or WP_086107108.1 | -
Ribokinase | ATP + D-Ribose → ADP + H+ + Alpha-D-Ribose 5-phosphate | cytosol | 2.7.1.15 | WP_086106029.1 | -
Beta-fructofuranosidase | H2O + Sucrose 6-phosphate → D-Fructose + D-Glucose 6-phosphate | cytosol | 3.2.1.26 | WP_086106885.1 | -
Hexokinase (D-fructose:ATP) | ATP + D-Fructose → ADP + D-Fructose 6-phosphate + H+ | cytosol | 2.7.1.4 | WP_086106871.1 | -
Xylose isomerase | D-Glucose ⇌ D-Fructose | cytosol | 5.3.1.5 | WP_086106873.1 | -
Phosphoglucomutase | D-Glucose 1-phosphate ⇌ D-Glucose 6-phosphate | cytosol | 5.4.2.5 | WP_086106236.1 or WP_086106298.1 or WP_086107165.1 | -
Alpha,alpha-trehalose-phosphate synthase (UDP-forming) | D-Glucose 6-phosphate + UDPglucose → H+ + Alpha,alpha'-Trehalose 6-phosphate + UDP | cytosol | 2.4.1.15 | - | -
Trehalose-6-phosphate hydrolase | H2O + Alpha,alpha'-Trehalose 6-phosphate → D-Glucose 6-phosphate + D-Glucose | cytosol | 3.2.1.93 | WP_086106194.1 | -
A-galactosidase (melibiose) | H2O + Melibiose → D-Galactose + D-Glucose | cytosol | 3.2.1.22 | WP_086106203.1 or WP_086106334.1 | -
Galactokinase | ATP + D-Galactose ⇌ ADP + Alpha-D-Galactose 1-phosphate + H+ | cytosol | 2.7.1.6 | WP_086106381.1 | -
UDPglucose--hexose-1-phosphate uridylyltransferase | Alpha-D-Galactose 1-phosphate + UDPglucose ⇌ D-Glucose 1-phosphate + UDPgalactose | cytosol | 2.7.7.12 | - | -
UDPglucose 4-epimerase | UDPglucose ⇌ UDPgalactose | cytosol | 5.1.3.2 | WP_086106358.1 or WP_086106990.1 | -
Glucarate dehydratase | D-Glucarate → 5-Dehydro-4-deoxy-D-glucarate + H2O | cytosol | 4.2.1.40 | WP_086106071.1 or WP_086106090.1 | -
5-dehydro-4-deoxyglucarate aldolase | 5-Dehydro-4-deoxy-D-glucarate → 2-Hydroxy-3-oxopropanoate + Pyruvate | cytosol | 4.1.2.20 | - | -
Tartronate semialdehyde reductase | 2-Hydroxy-3-oxopropanoate + H+ + Nicotinamide adenine dinucleotide - reduced ⇌ (R)-Glycerate + Nicotinamide adenine dinucleotide | cytosol | 1.1.1.60 | WP_086106069.1 | -
Glycolate oxidase | Glycolate + Ubiquinone-8 → Glyoxylate + Ubiquinol-8 | cytosol | - | - | -
Gluconokinase | ATP + D-Gluconate → 6-Phospho-D-gluconate + ADP + H+ | cytosol | 2.7.1.12 | WP_086106595.1 | -
3-hydroxyadipyl-CoA dehydrogenase (NAD+) | (3S)-3-Hydroxyadipyl-CoA + Nicotinamide adenine dinucleotide ⇌ H+ + Nicotinamide adenine dinucleotide - reduced + 3-Oxoadipyl-CoA | cytosol | 1.1.1.35 | - | -
Acetyl-CoA:hexanoate-CoA transferase | Acetyl-CoA + Hexanoate (n-C6:0) → Acetate + Hexanoyl-CoA (n-C6:0CoA) | cytosol | 2.8.3.8 | - | -
Ketoinositol reductase | Myo-Inositol + Nicotinamide adenine dinucleotide phosphate ⇌ H+ + Nicotinamide adenine dinucleotide phosphate - reduced + 2-Inosose | cytosol | - | WP_086107094.1 | -
B-galactosidase | H2O + Lactose → D-Galactose + D-Glucose | cytosol | 3.2.1.23 | WP_086106417.1 or WP_086106817.1 | -
B-galactosidase | H2O + Lactose → D-Galactose + D-Glucose | periplasm | 3.2.1.23 | WP_086105863.1 | -
Lactaldehyde dehydrogenase | H2O + L-Lactaldehyde + Nicotinamide adenine dinucleotide → 2 H+ + L-Lactate + Nicotinamide adenine dinucleotide - reduced | cytosol | 1.2.1.22 | WP_086106583.1 | -
Lacaldehyde reductase (S-propane-1,2-diol forming) | H+ + L-Lactaldehyde + Nicotinamide adenine dinucleotide - reduced ⇌ (S)-Propane-1,2-diol + Nicotinamide adenine dinucleotide | cytosol | 1.1.1.77 | WP_086106224.1 | -
Maltodextrin glucosidase (maltoheptaose) | H2O + Maltoheptaose → D-Glucose + Maltohexaose | cytosol | 3.2.1.20 | WP_086106194.1 or WP_086106203.1 | -
Maltodextrin glucosidase (maltohexaose) | H2O + Maltohexaose → D-Glucose + Maltopentaose | cytosol | 3.2.1.20 | WP_086106194.1 or WP_086106203.1 | -
Maltodextrin glucosidase (maltopentaose) | H2O + Maltopentaose → D-Glucose + Maltotetraose | cytosol | 3.2.1.74 | WP_086106194.1 or WP_086106203.1 | -
Maltodextrin glucosidase (maltotetraose) | H2O + Maltotetraose → D-Glucose + Maltotriose | cytosol | - | WP_086106194.1 or WP_086106203.1 | -
Maltodextrin glucosidase (maltotriose) | H2O + Maltotriose → D-Glucose + Maltose | cytosol | 3.2.1.20 | WP_086106194.1 or WP_086106203.1 | -
Maltose trehalose isomerase | Trehalose ⇌ Maltose | cytosol | 5.4.99.16 | WP_086106336.1 | -
2-Oxobutanoate formate lyase | 2-Oxobutanoate + Coenzyme A → Formate + Propanoyl-CoA | cytosol | 2.3.1.54 | WP_086105907.1 or (WP_086105906.1 and WP_086105907.1) | -
Pyruvate synthase | 2-Oxobutanoate + Coenzyme A + Ferredoxin (oxidized form 4:2) ⇌ CO2 + H+ + Propanoyl-CoA + Ferredoxin (reduced form 4:2) | cytosol | - | - | -
Phosphate acetyltransferase | Phosphate + Propanoyl-CoA → Coenzyme A + Propanoyl phosphate | cytosol | 2.3.1.8 | WP_086107001.1 | -
Propionate kinase | ADP + Propanoyl phosphate ⇌ ATP + Propionate (n-C3:0) | cytosol | 2.7.2.15 | WP_086107000.1 | -
Acetate-CoA ligase (ADP-forming) | ATP + Coenzyme A + Propionate (n-C3:0) → ADP + Phosphate + Propanoyl-CoA | cytosol | 6.2.1.13 | - | -
Phosphomannomutase | D-Mannose 1-phosphate ⇌ D-Mannose 6-phosphate | cytosol | 5.4.2.8 | WP_086106236.1 | -
Mannose 6-phosphate phosphatase | H2O + D-Mannose 6-phosphate → D-Mannose + Phosphate | cytosol | - | WP_086105954.1 | -
Hexokinase (D-mannose:ATP) | ATP + D-Mannose → ADP + H+ + D-Mannose 6-phosphate | cytosol | 2.7.1.7 | - | -
Sucrose hydrolyzing enzyme | H2O + Sucrose → D-Fructose + D-Glucose | cytosol | 3.2.1.48 | WP_086106194.1 or WP_086106885.1 | -
Uridine hydrolase | H2O + Uridine → D-Ribose + Uracil | cytosol | 3.2.2.3 | WP_086106030.1 or WP_086106466.1 or WP_086107108.1 | -
Xylose isomerase | D-Xylose ⇌ D-Xylulose | cytosol | 5.3.1.5 | WP_086106873.1 | -
Xylulokinase | ATP + D-Xylulose → ADP + H+ + D-Xylulose 5-phosphate | cytosol | 2.7.1.17 | WP_086106874.1 | -

Genes: WP_086106202.1, WP_086106050.1, WP_086106903.1, WP_086106875.1, WP_086106448.1, WP_086105997.1, WP_086106030.1, WP_086106466.1, WP_086107108.1, WP_086106885.1, WP_086106900.1, WP_086106381.1, WP_086106203.1, WP_086106334.1, WP_086106071.1, WP_086106090.1, WP_086106595.1, WP_086106871.1, WP_086107094.1, WP_086106417.1, WP_086106817.1, WP_086105863.1, WP_086106583.1, WP_086106224.1, WP_086106194.1, WP_086105954.1, WP_086106336.1, WP_086105907.1, WP_086105906.1, WP_086106236.1, WP_086106298.1, WP_086107165.1, WP_086107000.1, WP_086107001.1, WP_086106029.1, WP_086106450.1, WP_086106449.1, WP_086106069.1, WP_086106358.1, WP_086106990.1, WP_086106873.1, WP_086106874.1

Subsystem: Alternate Carbon Metabolism